A KEGG organism pathway
Organism: Camelina sativa (false flax) (Eukaryotes > Plants > Eudicots > Mustard family)
Genes are placed on KEGG's reference pathway by orthology. The organism may not use every step.

Genes
104756510: N-glycosylase/DNA lyase OGG1 [K03660; EC 3.2.2.-, 4.2.99.18]
104740866: N-glycosylase/DNA lyase OGG1-like [K03660; EC 3.2.2.-, 4.2.99.18]
104776290: N-glycosylase/DNA lyase OGG1 isoform X1 [K03660; EC 3.2.2.-, 4.2.99.18]
104786473: endonuclease III homolog 1, chloroplastic-like isoform X1 [K10773; EC 3.2.2.-, 4.2.99.18]
104790990: putative DNA glycosylase At3g47830 [K10773; EC 3.2.2.-, 4.2.99.18]
104754746: endonuclease III homolog 2, chloroplastic-like isoform X1 [K10773; EC 3.2.2.-, 4.2.99.18]
104763823: endonuclease III homolog 2, chloroplastic-like [K10773; EC 3.2.2.-, 4.2.99.18]
104749728: endonuclease III homolog 1, chloroplastic-like isoform X1 [K10773; EC 3.2.2.-, 4.2.99.18]
104739140: endonuclease III homolog 2, chloroplastic-like [K10773; EC 3.2.2.-, 4.2.99.18]
104780590: putative DNA glycosylase At3g47830 [K10773; EC 3.2.2.-, 4.2.99.18]
104700321: endonuclease III homolog 1, chloroplastic-like isoform X1 [K10773; EC 3.2.2.-, 4.2.99.18]
104769618: uncharacterized protein LOC104769618 [K10569; EC 3.2.2.-, 4.2.99.18]
104735405: uncharacterized protein LOC104735405 [K10569; EC 3.2.2.-, 4.2.99.18]
104705655: uncharacterized protein LOC104705655 [K10569; EC 3.2.2.-, 4.2.99.18]
104765724: uracil-DNA glycosylase, mitochondrial [K03648; EC 3.2.2.27]
104783607: uracil-DNA glycosylase, mitochondrial-like [K03648; EC 3.2.2.27]
104746238: uracil-DNA glycosylase, mitochondrial-like [K03648; EC 3.2.2.27]
109127979: adenine DNA glycosylase-like [K03575; EC 3.2.2.31]
104728097: adenine DNA glycosylase-like [K03575; EC 3.2.2.31]
104728098: adenine DNA glycosylase-like [K03575; EC 3.2.2.31]
104733726: adenine DNA glycosylase-like [K03575; EC 3.2.2.31]
104719186: adenine DNA glycosylase-like isoform X1 [K03575; EC 3.2.2.31]
109132411: adenine DNA glycosylase-like [K03575; EC 3.2.2.31]
104773440: adenine DNA glycosylase-like [K03575; EC 3.2.2.31]
104745418: DNA-3-methyladenine glycosylase-like [K03652; EC 3.2.2.21]
104764965: DNA-3-methyladenine glycosylase-like [K03652; EC 3.2.2.21]
104776133: DNA-3-methyladenine glycosylase [K03652; EC 3.2.2.21]
104740855: methyl-CpG-binding domain protein 4-like protein isoform X1 [K10801; EC 3.2.2.-]
104744987: methyl-CpG-binding domain protein 4-like protein isoform X1 [K10801; EC 3.2.2.-]
104764520: methyl-CpG-binding domain protein 4-like protein [K10801; EC 3.2.2.-]
104765305: polynucleotide 3'-phosphatase ZDP-like [K08073; EC 3.1.3.32, 2.7.1.78]
104745771: polynucleotide 3'-phosphatase ZDP-like isoform X1 [K08073; EC 3.1.3.32, 2.7.1.78]
104779599: polynucleotide 3'-phosphatase ZDP isoform X2 [K08073; EC 3.1.3.32, 2.7.1.78]
104705792: tyrosyl-DNA phosphodiesterase 1-like isoform X1 [K10862; EC 3.1.4.-]
104769757: tyrosyl-DNA phosphodiesterase 1 isoform X1 [K10862; EC 3.1.4.-]
104768943: DNA polymerase beta-like [K03512; EC 2.7.7.7, 4.2.99.-]
104739664: DNA polymerase beta-like [K03512; EC 2.7.7.7, 4.2.99.-]
104755267: DNA polymerase beta-like [K03512; EC 2.7.7.7, 4.2.99.-]
104749712: poly [ADP-ribose] polymerase 1-like [K24070; EC 2.4.2.30]
104786487: poly [ADP-ribose] polymerase 1-like [K24070; EC 2.4.2.30]
104700335: poly [ADP-ribose] polymerase 1 [K24070; EC 2.4.2.30]
104770581: poly [ADP-ribose] polymerase 3 [K10798; EC 2.4.2.-]
104733976: poly [ADP-ribose] polymerase 2-like [K10798; EC 2.4.2.-]
104706536: poly [ADP-ribose] polymerase 3-like [K10798; EC 2.4.2.-]
104707861: poly [ADP-ribose] polymerase 2-like isoform X1 [K10798; EC 2.4.2.-]
104736255: poly [ADP-ribose] polymerase 3-like [K10798; EC 2.4.2.-]
104737539: poly [ADP-ribose] polymerase 2 isoform X1 [K10798; EC 2.4.2.-]
104724348: poly [ADP-ribose] polymerase 2-like [K10798; EC 2.4.2.-]
104714036: poly [ADP-ribose] polymerase 2-like isoform X1 [K10798; EC 2.4.2.-]
104786429: poly(ADP-ribose) glycohydrolase 1 isoform X1 [K07759; EC 3.2.1.143]
104786426: poly(ADP-ribose) glycohydrolase 1-like [K07759; EC 3.2.1.143]
104786428: probable poly(ADP-ribose) glycohydrolase 2 isoform X1 [K07759; EC 3.2.1.143]
104749683: probable poly(ADP-ribose) glycohydrolase 2 isoform X1 [K07759; EC 3.2.1.143]
104749684: poly(ADP-ribose) glycohydrolase 1 isoform X1 [K07759; EC 3.2.1.143]
104749685: poly(ADP-ribose) glycohydrolase 1-like [K07759; EC 3.2.1.143]
104700279: probable poly(ADP-ribose) glycohydrolase 2 [K07759; EC 3.2.1.143]
104700280: poly(ADP-ribose) glycohydrolase 1-like isoform X1 [K07759; EC 3.2.1.143]
104734171: transcription factor bHLH140-like isoform X1 [K10863; EC 3.6.1.70, 3.6.1.71, 3.6.1.72]
104708982: transcription factor bHLH140-like isoform X2 [K10863; EC 3.6.1.70, 3.6.1.71, 3.6.1.72]
104768332: transcription factor bHLH140 isoform X1 [K10863; EC 3.6.1.70, 3.6.1.71, 3.6.1.72]
104714337: DNA-repair protein XRCC1-like [K10803]
104705100: DNA-repair protein XRCC1-like [K10803]
104752481: DNA-repair protein XRCC1-like isoform X2 [K10803]
104762542: DNA polymerase delta subunit 1 [K02327; EC 2.7.7.7]
104763660: DNA polymerase delta subunit 1 [K02327; EC 2.7.7.7]
104741965: DNA polymerase delta subunit 1 [K02327; EC 2.7.7.7]
104727025: DNA polymerase delta subunit 1 [K02327; EC 2.7.7.7]
104785163: DNA polymerase delta subunit 2 [K02328]
104782708: DNA polymerase delta subunit 2 [K02328]
104793129: DNA polymerase delta subunit 2 [K02328]
104703199: uncharacterized protein LOC104703199 isoform X1 [K03504]
104714133: uncharacterized protein LOC104714133 isoform X1 [K03504]
POLD3 (104752293): chromatin modification-related protein EAF7-like isoform X2 [K03504]
104755187: DNA polymerase delta subunit 4 [K03505]
104739581: DNA polymerase delta subunit 4 [K03505]
104768141: DNA polymerase delta subunit 4 [K03505]
104755005: LOW QUALITY PROTEIN: DNA polymerase epsilon catalytic subunit A-like [K02324; EC 2.7.7.7]
104778622: DNA polymerase epsilon catalytic subunit A-like [K02324; EC 2.7.7.7]
104773941: DNA polymerase epsilon catalytic subunit A [K02324; EC 2.7.7.7]
104727767: DNA polymerase epsilon catalytic subunit A [K02324; EC 2.7.7.7]
104733317: DNA polymerase epsilon catalytic subunit A-like [K02324; EC 2.7.7.7]
104767000: DNA polymerase epsilon subunit B-like isoform X1 [K02325; EC 2.7.7.7]
104706503: DNA polymerase epsilon subunit B [K02325; EC 2.7.7.7]
104704311: DNA polymerase epsilon subunit B-like [K02325; EC 2.7.7.7]
104770531: DNA polymerase epsilon subunit B-like isoform X1 [K02325; EC 2.7.7.7]
104736223: DNA polymerase epsilon subunit B [K02325; EC 2.7.7.7]
104786982: putative DNA helicase INO80 [K02326; EC 2.7.7.7]
104703556: DNA polymerase epsilon subunit 3-like isoform X1 [K02326; EC 2.7.7.7]
104752634: uncharacterized protein DDB_G0290685 isoform X1 [K02326; EC 2.7.7.7]
104739381: uncharacterized protein LOC104739381 [K03506; EC 2.7.7.7]
109124439: proliferating cellular nuclear antigen 1 [K04802]
104754904: proliferating cellular nuclear antigen 1 [K04802]
104765400: proliferating cellular nuclear antigen 1 [K04802]
104789216: proliferating cell nuclear antigen 2-like [K04802]
104749924: proliferating cell nuclear antigen 2-like [K04802]
104786729: proliferating cell nuclear antigen 2 [K04802]
104700546: proliferating cell nuclear antigen 2 [K04802]
104704389: proliferating cell nuclear antigen 2-like [K04802]
104770522: replication factor C subunit 1 [K10754]
104736212: replication factor C subunit 1 [K10754]
104706490: replication factor C subunit 1 [K10754]
104776287: replication factor C subunit 4 [K10755]
104743444: replication factor C subunit 4-like [K10755]
104756506: replication factor C subunit 4 [K10755]
104703935: replication factor C subunit 2 [K10755]
104714668: replication factor C subunit 2 [K10755]
104752983: replication factor C subunit 2 [K10755]
104771187: replication factor C subunit 3 [K10756]
104751642: replication factor C subunit 5-like [K10756]
104707025: replication factor C subunit 3 [K10756]
104713414: replication factor C subunit 5-like [K10756]
104736737: replication factor C subunit 3 [K10756]
104702530: replication factor C subunit 5 [K10756]
104771140: flap endonuclease 1-like isoform X2 [K04799; EC 3.1.-.-]
104736684: flap endonuclease 1 isoform X1 [K04799; EC 3.1.-.-]
104706974: flap endonuclease 1-like isoform X2 [K04799; EC 3.1.-.-]
104754994: DNA ligase 1 [K10747; EC 6.5.1.1, 6.5.1.6, 6.5.1.7]
104739397: DNA ligase 1-like [K10747; EC 6.5.1.1, 6.5.1.6, 6.5.1.7]
104759983: formamidopyrimidine-DNA glycosylase-like [K10563; EC 3.2.2.23, 4.2.99.18]
104742751: formamidopyrimidine-DNA glycosylase-like isoform X1 [K10563; EC 3.2.2.23, 4.2.99.18]
104778169: formamidopyrimidine-DNA glycosylase isoform X1 [K10563; EC 3.2.2.23, 4.2.99.18]
104776063: DNA-3-methyladenine glycosylase-like [K01247; EC 3.2.2.21]
104713169: probable DNA-3-methyladenine glycosylase 2 isoform X1 [K01247; EC 3.2.2.21]
104702259: uncharacterized protein LOC104702259 isoform X2 [K01247; EC 3.2.2.21]
104756292: DNA-3-methyladenine glycosylase-like [K01247; EC 3.2.2.21]
104740644: uncharacterized protein LOC104740644 [K01247; EC 3.2.2.21]
104780915: DNA-3-methyladenine glycosylase 1-like [K01247; EC 3.2.2.21]
104791315: DNA-3-methyladenine glycosylase 1-like [K01247; EC 3.2.2.21]
104710055: DNA-3-methyladenine glycosylase 1-like [K01247; EC 3.2.2.21]
104751394: DNA-3-methyladenine glycosylase-like isoform X1 [K01247; EC 3.2.2.21]
104765039: uncharacterized protein LOC104765039 [K01246; EC 3.2.2.20]
104760495: uncharacterized protein LOC104760495 [K01246; EC 3.2.2.20]
104761888: uncharacterized protein LOC104761888 isoform X1 [K01246; EC 3.2.2.20]
104772561: uncharacterized protein LOC104772561 [K01246; EC 3.2.2.20]
104702246: uncharacterized protein LOC104702246 [K01246; EC 3.2.2.20]
104745492: uncharacterized protein LOC104745492 [K01246; EC 3.2.2.20]
104752430: LOW QUALITY PROTEIN: uncharacterized protein LOC104752430 [K01246; EC 3.2.2.20]
104771648: uncharacterized protein LOC104771648 [K01246; EC 3.2.2.20]
104776915: uncharacterized protein LOC104776915 [K01246; EC 3.2.2.20]
104740283: uncharacterized protein LOC104740283 [K01246; EC 3.2.2.20]
104703348: uncharacterized protein LOC104703348 isoform X2 [K01246; EC 3.2.2.20]
104735009: uncharacterized protein LOC104735009 [K01246; EC 3.2.2.20]
104740019: uncharacterized protein LOC104740019 [K01246; EC 3.2.2.20]
104726362: uncharacterized protein LOC104726362 [K01246; EC 3.2.2.20]
104724961: uncharacterized protein LOC104724961 [K01246; EC 3.2.2.20]
104713152: uncharacterized protein LOC104713152 [K01246; EC 3.2.2.20]
104714283: uncharacterized protein LOC104714283 [K01246; EC 3.2.2.20]
104774814: uncharacterized protein LOC104774814 [K01246; EC 3.2.2.20]
104755913: uncharacterized protein LOC104755913 [K01246; EC 3.2.2.20]
104755649: uncharacterized protein LOC104755649 [K01246; EC 3.2.2.20]
104751380: uncharacterized protein LOC104751380 isoform X1 [K01246; EC 3.2.2.20]
ARP (104793056): DNA-(apurinic or apyrimidinic site) lyase, chloroplastic isoform X1 [K01142; EC 3.1.11.2]
104785237: DNA-(apurinic or apyrimidinic site) lyase, chloroplastic-like [K01142; EC 3.1.11.2]
104782633: DNA-(apurinic or apyrimidinic site) lyase, chloroplastic [K01142; EC 3.1.11.2]
104758386: DNA polymerase I [K02335; EC 2.7.7.7]
109124566: DNA polymerase I [K02335; EC 2.7.7.7]
104742609: DNA polymerase I [K02335; EC 2.7.7.7]
104746465: DNA polymerase I [K02335; EC 2.7.7.7]
104785519: DNA polymerase I [K02335; EC 2.7.7.7]

This pathway is Base excision repair - Camelina sativa (false flax).
KEGG pathway csat03410
Class: Genetic Information Processing > Replication and repair

Base excision repair (BER) is the predominant DNA damage repair pathway for the processing of small base lesions, derived from oxidation and alkylation damages. BER is normally defined as DNA repair initiated by lesion-specific DNA glycosylases and completed by either of the two sub-pathways: short-patch BER where only one nucleotide is replaced and long-patch BER where 2-13 nucleotides are replaced. Each sub-pathway of BER relies on the formation of protein complexes that assemble at the site of the DNA lesion and facilitate repair in a coordinated fashion. This process of complex formation appears to provide an increase in specificity and efficiency to the BER pathway, thereby facilitating the maintenance of genome integrity by preventing the accumulation of highly toxic repair intermediates.
